Alpha-ribazole biosynthesis in Microvirga lupini

Class: Nucleoside biosynthesis. Proteins placed by automatic annotation (unreviewed entries).

Sub-pathway: alpha-ribazole from 5,6-dimethylbenzimidazole
Step 1 of 2: nicotinate-nucleotide--dimethylbenzimidazole phosphoribosyltransferase (EC 2.4.2.21). Genes: cobT (FHR70_001598, A0A7W4YWU7)
  5,6-dimethylbenzimidazole + nicotinate beta-D-ribonucleotide = alpha-ribazole 5'-phosphate + nicotinate + H(+) [RHEA:11196]
